A KEGG organism pathway
Organism: Fusarium verticillioides (Eukaryotes > Fungi > Ascomycetes > Sordariomycetes)
Genes are placed on KEGG's reference pathway by orthology. The organism may not use every step.

Genes
  FVEG_02062: beta-N-acetylhexosaminidase [K01207; EC 3.2.1.52]

The pathway described above: beta-Lactam resistance - Fusarium verticillioides
KEGG pathway fvr01501
Class: Human Diseases > Drug resistance: antimicrobial
